Organism: Planosporangium mesophilum. Proteins placed by automatic annotation (unreviewed entries).

Sub-pathway: L-cysteine from L-homocysteine and L-serine
Step 1 of 2: cystathionine beta-synthase (EC 4.2.1.22). Genes: Pme01_31020 (A0A8J3TLF6)
  L-homocysteine + L-serine = L,L-cystathionine + H2O [RHEA:10112]

Pathway: L-cysteine biosynthesis (amino-acid biosynthesis) in Planosporangium mesophilum.
